MapMan bin: Carbohydrate metabolism > starch metabolism > biosynthesis > starch synthase activities > starch synthase (SSIV)
Species: Utricularia gibba
Database: MapMan bin assignment (PLAZA 5.0)
Identifier: 3.2.2.4.4
Parent bin: Carbohydrate metabolism > starch metabolism > biosynthesis > starch synthase activities

Genes assigned to this bin (1):
- unitig_37.g12107
